Organism: Panicum hallii
Source: MapMan bin assignment (PLAZA 5.0)

Genes assigned to this bin (1):
- Pahal.3G216300

MapMan bin: Cellular respiration > oxidative phosphorylation > NADH dehydrogenase complex > module N (electron input) > component NQO2
Identifier: 2.4.1.1.2
Parent bin: Cellular respiration > oxidative phosphorylation > NADH dehydrogenase complex > module N (electron input)
